335286.3 (emmamglass/ProbioticsAndWomensHealth): Fatty acid elongation
Organism: Brucella oryzae
13 reactions and 9 genes.
The model file names no subsystems; reactions are grouped by the subsystem or pathway that their identifiers have in BiGG, VMH, KEGG or MetaCyc, so a group may be only a fragment of its pathway.
Gene identifiers with a prefix, such as brj:BKD03_04725, appear to be sequence matches in KEGG and can belong to other species.

1. Acetyl-Coa C-Acyltransferase, Putative / 3-Ketoacyl-Coa Thiolase, Putative (rxn19980_c), EC 2.3.1.16, 2.3.1.9
   Butyryl-CoA + Acetyl-CoA <=> 3-Oxohexanoyl-CoA + CoA  (cytosol)
   Genes: brj:BKD03_04725 or oan:Oant_3107 or oan:Oant_3718 or oan:Oant_1130

2. 3-Hydroxyacyl-Coa Dehydrogenase (C6:0) (rxn34734_c), EC 1.1.1.211, 1.1.1.35
   NADH + H+ + 3-Oxohexanoyl-CoA <=> NAD + (S)-Hydroxyhexanoyl-CoA  (cytosol)
   Genes: oan:Oant_4031

3. Enoyl-Coa Hydratase (C6:0) (rxn34728_c), EC 4.2.1.-, 4.2.1.17, 4.2.1.74
   (S)-Hydroxyhexanoyl-CoA <=> (2E)-Hexenoyl-CoA + H2O  (cytosol)
   Genes: oan:Oant_2535 or oan:Oant_0715 or oan:Oant_4031 or dex:HWD60_13890 or bvv:BHK69_30725

4. Enoyl-Coa Hydratase (C10:0) (rxn34730_c), EC 4.2.1.17, 4.2.1.74
   (S)-Hydroxydecanoyl-CoA <=> (2E)-Decenoyl-CoA + H2O  (cytosol)
   Genes: oan:Oant_2535 or oan:Oant_0715 or oan:Oant_4031 or dex:HWD60_13890 or bvv:BHK69_30725

5. 3-Hydroxyacyl-Coa Dehydrogenase (C8:0) (rxn34735_c), EC 1.1.1.211, 1.1.1.35
   3-Oxooctanoyl-CoA + NADH + H+ <=> NAD + (S)-Hydroxyoctanoyl-CoA  (cytosol)
   Genes: oan:Oant_4031

6. Enoyl-Coa Hydratase (C8:0) (rxn34729_c), EC 4.2.1.17, 4.2.1.74
   (S)-Hydroxyoctanoyl-CoA <=> (2E)-Octenoyl-CoA + H2O  (cytosol)
   Genes: oan:Oant_2535 or oan:Oant_0715 or oan:Oant_4031 or dex:HWD60_13890 or bvv:BHK69_30725

7. 3-Hydroxyacyl-Coa Dehydrogenase (C12:0) (rxn34737_c), EC 1.1.1.211, 1.1.1.35
   3-Oxododecanoyl-CoA + NADH + H+ <=> NAD + (S)-3-Hydroxydodecanoyl-CoA  (cytosol)
   Genes: oan:Oant_4031

8. Enoyl-Coa Hydratase (C12:0) (rxn34731_c), EC 4.2.1.17, 4.2.1.74
   (S)-3-Hydroxydodecanoyl-CoA <=> (2E)-Dodecenoyl-CoA + H2O  (cytosol)
   Genes: oan:Oant_2535 or oan:Oant_0715 or oan:Oant_4031 or dex:HWD60_13890 or bvv:BHK69_30725

9. 3-Hydroxyacyl-Coa Dehydrogenase (C14:0) (rxn34738_c), EC 1.1.1.211, 1.1.1.35
   3-Oxotetradecanoyl-CoA + NADH + H+ <=> NAD + (S)-3-Hydroxytetradecanoyl-CoA  (cytosol)
   Genes: oan:Oant_4031

10. Enoyl-Coa Hydratase (C14:0) (rxn34732_c), EC 4.2.1.17, 4.2.1.74
   (S)-3-Hydroxytetradecanoyl-CoA <=> (2E)-Tetradecenoyl-CoA + H2O  (cytosol)
   Genes: oan:Oant_2535 or oan:Oant_0715 or oan:Oant_4031 or dex:HWD60_13890 or bvv:BHK69_30725

11. 3-Hydroxyacyl-Coa Dehydrogenase (C16:0) (rxn34739_c), EC 1.1.1.211, 1.1.1.35
   3-Oxopalmitoyl-CoA + NADH + H+ <=> NAD + (S)-3-Hydroxyhexadecanoyl-CoA  (cytosol)
   Genes: oan:Oant_4031

12. Enoyl-Coa Hydratase (C16:0) (rxn34733_c), EC 4.2.1.17, 4.2.1.74
   (S)-3-Hydroxyhexadecanoyl-CoA <=> (2E)-Hexadecenoyl-CoA + H2O  (cytosol)
   Genes: oan:Oant_2535 or oan:Oant_0715 or oan:Oant_4031 or dex:HWD60_13890 or bvv:BHK69_30725

13. (3S)-3-Hydroxyacyl-CoA hydro-lyase (rxn06216_c), EC 4.2.1.-, 4.2.1.134, 4.2.1.17
   (S)-3-Hydroxyacyl-CoA <=> trans-2-Enoyl-CoA + H2O  (cytosol)
   Genes: dex:HWD60_13890

Genes: brj:BKD03_04725, oan:Oant_3107, oan:Oant_3718, oan:Oant_1130, oan:Oant_2535, oan:Oant_0715, oan:Oant_4031, dex:HWD60_13890, bvv:BHK69_30725